Organism: Haloprofundus marisrubri. Proteins placed by automatic annotation (unreviewed entries).

Sub-pathway: L-valine from pyruvate
Step 1 of 4: acetolactate synthase (EC 2.2.1.6). Genes: AUR64_12780 (A0A0W1RAU0)
  2 pyruvate + H(+) = (2S)-2-acetolactate + CO2 [RHEA:25249]
Step 2 of 4: ketol-acid reductoisomerase (NADP(+)) (EC 1.1.1.86); ketol-acid reductoisomerase [NAD(P)(+)] (EC 1.1.1.383); ketol-acid reductoisomerase (NAD(+)) (EC 1.1.1.382). Genes: ilvC (AUR64_12770, A0A0W1RAJ4)
  (2R)-2,3-dihydroxy-3-methylbutanoate + NADP(+) = (2S)-2-acetolactate + NADPH + H(+) [RHEA:22068]
  (2R,3R)-2,3-dihydroxy-3-methylpentanoate + NADP(+) = (S)-2-ethyl-2-hydroxy-3-oxobutanoate + NADPH + H(+) [RHEA:13493]
  (2R)-2,3-dihydroxy-3-methylbutanoate + NAD(+) = (2S)-2-acetolactate + NADH + H(+) [RHEA:30627]
Step 3 of 4: dihydroxy-acid dehydratase (EC 4.2.1.9). Genes: ilvD (AUR64_16950, A0A0W1R8T0)
  (2R)-2,3-dihydroxy-3-methylbutanoate = 3-methyl-2-oxobutanoate + H2O [RHEA:24809]
  (2R,3R)-2,3-dihydroxy-3-methylpentanoate = (S)-3-methyl-2-oxopentanoate + H2O [RHEA:27694]
Step 4 of 4: branched-chain-amino-acid transaminase (EC 2.6.1.42). Genes: ilvE (AUR64_06195, A0A0W1RBM5)
  L-valine + 2-oxoglutarate = 3-methyl-2-oxobutanoate + L-glutamate [RHEA:24813]
  L-isoleucine + 2-oxoglutarate = (S)-3-methyl-2-oxopentanoate + L-glutamate [RHEA:24801]
  L-leucine + 2-oxoglutarate = 4-methyl-2-oxopentanoate + L-glutamate [RHEA:18321]

Not placed at a step:
Other members. Genes: AUR64_12775 (A0A0W1RBE6)

Pathway: L-valine biosynthesis (amino-acid biosynthesis) in Haloprofundus marisrubri.
